Glycine, serine and threonine metabolism - Paenibacillus sophorae
KEGG pathway psop00260
Organism: Paenibacillus sophorae (Prokaryotes > Bacteria > Bacilli > Paenibacillus)
Genes are placed on KEGG's reference pathway by orthology. The organism may not use every step.
Class: Metabolism > Amino acid metabolism

Serine is derived from 3-phospho-D-glycerate, an intermediate of glycolysis, and glycine is derived from serine. Threonine is an essential amino acid, which animals cannot synthesize. In bacteria and plants, threonine is derived from aspartate.

Threonine biosynthesis, aspartate => homoserine => threonine (module M00018, complete in this genome)
(1) L-Aspartate => 4-Phospho-L-aspartate. ATP + L-Aspartate <=> ADP + 4-Phospho-L-aspartate (R00480, EC 2.7.2.4). Catalysed by aspartate kinase: dapG (KP014_19550), KP014_23115.
(2) 4-Phospho-L-aspartate => L-Aspartate 4-semialdehyde. L-Aspartate 4-semialdehyde + Orthophosphate + NADP+ <=> 4-Phospho-L-aspartate + NADPH + H+ (R02291, EC 1.2.1.11). Catalysed by aspartate-semialdehyde dehydrogenase: asd (KP014_22670).
(3) L-Aspartate 4-semialdehyde <=> L-Homoserine. L-Homoserine + NAD+ <=> L-Aspartate 4-semialdehyde + NADH + H+ (R01773, EC 1.1.1.3). Catalysed by homoserine dehydrogenase: KP014_24800. Alternatively: L-Homoserine + NADP+ <=> L-Aspartate 4-semialdehyde + NADPH + H+ (R01775, EC 1.1.1.3). Catalysed by homoserine dehydrogenase: KP014_24800.
(4) L-Homoserine => O-Phospho-L-homoserine. ATP + L-Homoserine <=> ADP + O-Phospho-L-homoserine (R01771, EC 2.7.1.39). Catalysed by homoserine kinase: KP014_24795.
(5) O-Phospho-L-homoserine => L-Threonine. O-Phospho-L-homoserine + H2O <=> L-Threonine + Orthophosphate (R01466, EC 4.2.3.1). Catalysed by threonine synthase: KP014_07905.

Serine biosynthesis, glycerate-3P => serine (module M00020, complete in this genome)
(1) 3-Phospho-D-glycerate <=> 3-Phosphonooxypyruvate. 3-Phospho-D-glycerate + NAD+ <=> 3-Phosphonooxypyruvate + NADH + H+ (R01513, EC 1.1.1.95). Catalysed by D-3-phosphoglycerate dehydrogenase / 2-oxoglutarate reductase: serA (KP014_22480), KP014_25860.
(2) 3-Phosphonooxypyruvate <=> O-Phospho-L-serine. O-Phospho-L-serine + 2-Oxoglutarate <=> 3-Phosphonooxypyruvate + L-Glutamate (R04173, EC 2.6.1.52). Catalysed by phosphoserine aminotransferase: serC (KP014_11955).
(3) O-Phospho-L-serine => L-Serine. O-Phospho-L-serine + H2O <=> L-Serine + Orthophosphate (R00582, EC 3.1.3.3). Catalysed by phosphoserine phosphatase: KP014_19105.

Glycine cleavage system (module M00621, complete in this genome)
(1) Glycine + Lipoylprotein <=> [Protein]-S8-aminomethyldihydrolipoyllysine + CO2 (R03425, EC 1.4.4.2). Catalysed by glycine cleavage system P protein (glycine dehydrogenase) subunit 1: gcvPA (KP014_00650); glycine cleavage system P protein (glycine dehydrogenase) subunit 2: gcvPB (KP014_00655).
(2) [Protein]-S8-aminomethyldihydrolipoyllysine + Tetrahydrofolate <=> Dihydrolipoylprotein + 5,10-Methylenetetrahydrofolate + Ammonia (R04125, EC 2.1.2.10). Catalysed by glycine cleavage system T protein (aminomethyltransferase): gcvT (KP014_00645).
(3) Dihydrolipoylprotein => Lipoylprotein. Dihydrolipoylprotein + NAD+ <=> Lipoylprotein + NADH + H+ (R03815, EC 1.8.1.4). Catalysed by dihydrolipoyl dehydrogenase: lpdA (KP014_22835), lpdA (KP014_26425), lpdA (KP014_18995).
(4) From the substrate of step 2: Glycine + Tetrahydrofolate => Ammonia + 5,10-Methylenetetrahydrofolate. Glycine + Tetrahydrofolate + NAD+ <=> 5,10-Methylenetetrahydrofolate + Ammonia + CO2 + NADH + H+ (R01221, EC 1.4.1.27). Catalysed by glycine cleavage system P protein (glycine dehydrogenase) subunit 1: gcvPA; glycine cleavage system P protein (glycine dehydrogenase) subunit 2: gcvPB; dihydrolipoyl dehydrogenase: lpdA; glycine cleavage system T protein (aminomethyltransferase): gcvT; glycine cleavage system H protein: gcvH (KP014_00640).

Further reactions
Glycine <=> L-Serine. 5,10-Methylenetetrahydrofolate + Glycine + H2O <=> Tetrahydrofolate + L-Serine (R00945, EC 2.1.2.1). Catalysed by glycine hydroxymethyltransferase: KP014_01095.
L-Serine => Pyruvate. L-Serine <=> Pyruvate + Ammonia (R00220, EC 4.3.1.17, 4.3.1.19). Catalysed by L-serine dehydratase: sdaAB (KP014_05220), sdaAA (KP014_05225); threonine dehydratase: ilvA (KP014_06805).
Glycine <=> Glyoxylate. Glycine + 2-Oxoglutarate <=> Glyoxylate + L-Glutamate (R00372, EC 2.6.1.44). Catalysed by alanine-glyoxylate transaminase / (R)-3-amino-2-methylpropionate-pyruvate transaminase: KP014_05440.
L-Threonine => 2-Oxobutanoate. L-Threonine <=> 2-Oxobutanoate + Ammonia (R00996, EC 4.3.1.19). Catalysed by threonine dehydratase: ilvA.
L-Serine => Phosphatidylserine. CDP-diacylglycerol + L-Serine <=> CMP + Phosphatidylserine (R01800, EC 2.7.8.8). Catalysed by CDP-diacylglycerol---serine O-phosphatidyltransferase: pssA (KP014_00320).
L-Serine => L-Tryptophan. L-Serine + Indoleglycerol phosphate <=> L-Tryptophan + D-Glyceraldehyde 3-phosphate + H2O (R02722, EC 4.2.1.20). Catalysed by tryptophan synthase alpha chain: trpA (KP014_22260), trpA (KP014_07540); tryptophan synthase beta chain: trpB (KP014_22265), trpB (KP014_07535).
D-Glycerate <=> Hydroxypyruvate. D-Glycerate + NAD+ <=> Hydroxypyruvate + NADH + H+ (R01388, EC 1.1.1.81). Catalysed by glyoxylate/hydroxypyruvate/2-ketogluconate reductase: KP014_02195, KP014_11145.
D-Glycerate <=> Hydroxypyruvate. D-Glycerate + NADP+ <=> Hydroxypyruvate + NADPH + H+ (R01392, EC 1.1.1.79, 1.1.1.81). Catalysed by glyoxylate/hydroxypyruvate/2-ketogluconate reductase: KP014_02195, KP014_11145.
D-Glycerate => 2-Phospho-D-glycerate. D-Glycerate + ATP <=> 2-Phospho-D-glycerate + ADP (R08572, EC 2.7.1.165). Catalysed by glycerate 2-kinase: KP014_25660.
2-Phospho-D-glycerate <=> 3-Phospho-D-glycerate (R01518, EC 5.4.2.11, 5.4.2.12). Catalysed by 2,3-bisphosphoglycerate-dependent phosphoglycerate mutase: gpmA (KP014_25800); 2,3-bisphosphoglycerate-independent phosphoglycerate mutase: gpmI (KP014_04155); 2,3-bisphosphoglycerate-dependent phosphoglycerate mutase: KP014_12720.

Modules complete in this genome
Serine biosynthesis, glycerate-3P => serine (M00020)
Threonine biosynthesis, aspartate => homoserine => threonine (M00018)
Glycine cleavage system (M00621)
